A KEGG organism pathway
Organism: Legionella lytica (Prokaryotes > Bacteria > other Gammaproteobacteria > Legionella)
The steps and any description are KEGG's general ones. This genome's genes are matched to them by orthology.

Reactions:
  Propenoyl-CoA <=> 3-Hydroxypropionyl-CoA. 3-Hydroxypropionyl-CoA <=> Propenoyl-CoA + H2O (R03045, EC 4.2.1.17). Catalysed by 3-hydroxyacyl-CoA dehydrogenase / enoyl-CoA hydratase / 3-hydroxybutyryl-CoA epimerase: J2N86_07690.
  3-Oxopropanoate => Acetyl-CoA. 3-Oxopropanoate + CoA + NAD+ <=> Acetyl-CoA + CO2 + NADH + H+ (R00705, EC 1.2.1.18, 1.2.1.27). Catalysed by malonate-semialdehyde dehydrogenase (acetylating) / methylmalonate-semialdehyde dehydrogenase: J2N86_12830.
  3-Oxopropanoate => Acetyl-CoA. 3-Oxopropanoate + CoA + NADP+ <=> Acetyl-CoA + CO2 + NADPH + H+ (R00706, EC 1.2.1.18). Catalysed by malonate-semialdehyde dehydrogenase (acetylating) / methylmalonate-semialdehyde dehydrogenase: J2N86_12830.
  beta-Alanine => Pantothenate. ATP + (R)-Pantoate + beta-Alanine <=> AMP + Diphosphate + Pantothenate (R02473, EC 6.3.2.1). Catalysed by pantoate--beta-alanine ligase: panC (J2N86_03175).
  L-Aspartate => beta-Alanine. L-Aspartate <=> beta-Alanine + CO2 (R00489, EC 4.1.1.11). Catalysed by aspartate 1-decarboxylase: J2N86_00455.

This pathway is beta-Alanine metabolism - Legionella lytica.
KEGG pathway lly00410
Class: Metabolism > Metabolism of other amino acids
